A KEGG organism pathway
Organism: Pseudoliparis swirei (Mariana hadal snailfish) (Eukaryotes > Animals > Fishes > other Teleostei)
Genes are placed on KEGG's reference pathway by orthology. The organism may not use every step.

[Reactions]
  Thiamin monophosphate => Thiamine. Thiamin monophosphate + H2O <=> Thiamine + Orthophosphate (R02135, EC 3.1.3.1, 3.1.3.2). Catalysed by alkaline phosphatase: 130193971, 130193973, alpl (130208797), 130210706; low molecular weight phosphotyrosine protein phosphatase: acp1 (130202559).
  Thiamine => Thiamin diphosphate. ATP + Thiamine <=> AMP + Thiamin diphosphate (R00619, EC 2.7.6.2). Catalysed by thiamine pyrophosphokinase: tpk1 (130206380).
  Thiamin diphosphate => Thiamin monophosphate. Thiamin diphosphate + H2O <=> Thiamin monophosphate + Orthophosphate (R00615, EC 3.6.1.15). Catalysed by nucleoside-triphosphatase: ntpcr (130207151).
  Thiamin triphosphate => Thiamin diphosphate. Thiamin triphosphate + H2O <=> Thiamin diphosphate + Orthophosphate (R00618, EC 3.6.1.28). Catalysed by thiamine-triphosphatase: thtpa (130206080).
  Thiamin diphosphate => Thiamin triphosphate. Thiamin diphosphate + ADP <=> Thiamin triphosphate + AMP (R11319, EC 2.7.4.3). Catalysed by adenylate kinase: ak4 (130193922), ak2 (130196694), 130196777, ak8 (130196779), ak5 (130198045), ak7a (130202278), ak1 (130205797).
  [Enzyme]-cysteine + L-Cysteine => [Enzyme]-S-sulfanylcysteine. [Enzyme]-cysteine + L-Cysteine <=> [Enzyme]-S-sulfanylcysteine + L-Alanine (R07460, EC 2.8.1.7). Catalysed by cysteine desulfurase: nfs1 (130208740).

Name of this pathway: Thiamine metabolism - Pseudoliparis swirei (Mariana hadal snailfish)
KEGG pathway pswi00730
Class: Metabolism > Metabolism of cofactors and vitamins
